A KEGG organism pathway
Organism: Triticum dicoccoides (wild emmer wheat) (Eukaryotes > Plants > Monocots > Grass family)
Projected from a reference pathway through KEGG orthologs, so not all of it need apply to this organism.

[Reactions]
- O-1-Alk-1-enyl-2-acyl-sn-glycero-3-phosphoethanolamine => 1-(1-Alkenyl)-sn-glycero-3-phosphoethanolamine. O-1-Alk-1-enyl-2-acyl-sn-glycero-3-phosphoethanolamine + H2O <=> 1-(1-Alkenyl)-sn-glycero-3-phosphoethanolamine + Carboxylate (R07379, EC 3.1.1.4). Catalysed by secretory phospholipase A2: 119286921, 119294787; TAG lipase / steryl ester hydrolase / phospholipase A2 / LPA acyltransferase: 119269081, 119277071, 119303738, 119312420.
- O-1-Alk-1-enyl-2-acyl-sn-glycero-3-phosphoethanolamine => 1-Alkenyl-2-acylglycerol. O-1-Alk-1-enyl-2-acyl-sn-glycero-3-phosphoethanolamine + H2O <=> 1-Alkenyl-2-acylglycerol + Ethanolamine phosphate (R07381, EC 3.1.4.3). Catalysed by phospholipase C: 119267032, 119270533, 119272866, 119274842, 119278682, 119280166, 119287138, 119287620, 119294558, 119303918, 119312602.
- O-1-Alk-1-enyl-2-acyl-sn-glycero-3-phosphoethanolamine <=> 1-Alkenyl-2-acylglycerol. O-1-Alk-1-enyl-2-acyl-sn-glycero-3-phosphoethanolamine + CMP <=> 1-Alkenyl-2-acylglycerol + CDP-ethanolamine (R07384, EC 2.7.8.1). Catalysed by ethanolaminephosphotransferase: 119314567, 119322749, 119328822, 119337067.
- O-1-Alk-1-enyl-2-acyl-sn-glycero-3-phosphoethanolamine => 2-Acyl-1-(1-alkenyl)-sn-glycero-3-phosphate. O-1-Alk-1-enyl-2-acyl-sn-glycero-3-phosphoethanolamine + H2O <=> 2-Acyl-1-(1-alkenyl)-sn-glycero-3-phosphate + Ethanolamine (R07385, EC 3.1.4.4). Catalysed by phospholipase D1/2: 119267398, 119272441, 119275287, 119276493, 119289283, 119290192, 119292258, 119294194, 119297393, 119298455, 119301482, 119302716, 119305621, 119309295, 119311395, 119312754, 119317231, 119318954, 119325128, 119328254, 119331092, 119332315, 119332729, 119335941, 119340503, 119340745, 119341502, 119341936, 119349274, 119349361, 119365711.
- 1-Organyl-2-lyso-sn-glycero-3-phosphocholine => 2-Acetyl-1-alkyl-sn-glycero-3-phosphocholine. Acetyl-CoA + 1-Organyl-2-lyso-sn-glycero-3-phosphocholine <=> CoA + 2-Acetyl-1-alkyl-sn-glycero-3-phosphocholine (R03437, EC 2.3.1.67). Catalysed by lysophosphatidylcholine acyltransferase / lyso-PAF acetyltransferase: 119268102, 119276398, 119329461, 119336796, 119340389; lysophospholipid acyltransferase: 119317418, 119325671.
- 1-Organyl-2-lyso-sn-glycero-3-phosphocholine => 1-Radyl-2-acyl-sn-glycero-3-phosphocholine. Acyl-CoA + 1-Organyl-2-lyso-sn-glycero-3-phosphocholine <=> CoA + 1-Radyl-2-acyl-sn-glycero-3-phosphocholine (R03438, EC 2.3.1.23). Catalysed by lysophosphatidylcholine acyltransferase / lyso-PAF acetyltransferase: 119268102, 119276398, 119329461, 119336796, 119340389.
- 1-Radyl-2-acyl-sn-glycero-3-phosphocholine => 1-Organyl-2-lyso-sn-glycero-3-phosphocholine. 1-Radyl-2-acyl-sn-glycero-3-phosphocholine + H2O <=> 1-Organyl-2-lyso-sn-glycero-3-phosphocholine + Carboxylate (R07387, EC 3.1.1.4). Catalysed by secretory phospholipase A2: 119286921, 119294787; TAG lipase / steryl ester hydrolase / phospholipase A2 / LPA acyltransferase: 119269081, 119277071, 119303738, 119312420.
- 1-Alkyl-2-acylglycerol => 1-Alkyl-2-acylglycerophosphoethanolamine. CDP-ethanolamine + 1-Alkyl-2-acylglycerol <=> CMP + 1-Alkyl-2-acylglycerophosphoethanolamine (R06364, EC 2.7.8.1). Catalysed by ethanolaminephosphotransferase: 119314567, 119322749, 119328822, 119337067.

The pathway described above: Ether lipid metabolism - Triticum dicoccoides (wild emmer wheat)
KEGG pathway tdc00565
Class: Metabolism > Lipid metabolism
